EMBL GEMs Buchnera aphidicola str Ak Acyrthosiphon kondoi: Purine and Pyrimidine Biosynthesis
Organism: Buchnera aphidicola str Ak Acyrthosiphon kondoi
15 reactions and 11 genes.
The model file names no subsystems; reactions are grouped by the subsystem or pathway that their identifiers have in BiGG, VMH, KEGG or MetaCyc, so a group may be only a fragment of its pathway.

1. Aminoimidazole riboside kinase (AIRSK)
   ATP + Aminoimidazole-riboside → ADP + 5-amino-1-(5-phospho-D-ribosyl)imidazole + H+  (cytosol)

2. Aspartate carbamoyltransferase (ASPCT), EC 2.1.3.2
   L-Aspartate + Carbamoyl phosphate → N-Carbamoyl-L-aspartate + H+ + Phosphate  (cytosol)
   Genes: WP_014499515.1 or (WP_014499515.1 and WP_014499516.1)

3. Dihydroorotase (DHORTS), EC 3.5.2.3
   (S)-Dihydroorotate + H2O ⇌ N-Carbamoyl-L-aspartate + H+  (cytosol)
   Genes: WP_014499482.1

4. CTP synthase (glutamine) (CTPS2), EC 6.3.4.2
   ATP + L-Glutamine + H2O + UTP → ADP + CTP + L-Glutamate + 2 H+ + Phosphate  (cytosol)
   Genes: WP_014499554.1

5. Dihydoorotic acid dehydrogenase (quinone8) (DHORD2)
   (S)-Dihydroorotate + Ubiquinone-8 → Orotate + Ubiquinol-8  (cytosol)
   Genes: WP_014499508.1

6. Orotate phosphoribosyltransferase (ORPT), EC 2.4.2.10
   Orotidine 5'-phosphate + Diphosphate ⇌ Orotate + 5-Phospho-alpha-D-ribose 1-diphosphate  (cytosol)
   Genes: WP_014499687.1

7. Dihydroorotic acid (menaquinone-8) (DHORD5)
   (S)-Dihydroorotate + Menaquinone 8 → Menaquinol 8 + Orotate  (cytosol)
   Genes: WP_014499508.1

8. GMP reductase (GMPR), EC 1.7.1.7
   GMP + 2 H+ + NADPH → IMP + NADP+ + Ammonium  (cytosol)
   Genes: WP_014499362.1

9. Adenylosuccinate synthase (ADSS), EC 6.3.4.4
   L-Aspartate + GTP + IMP → N6-(1,2-Dicarboxyethyl)-AMP + GDP + 2 H+ + Phosphate  (cytosol)
   Genes: WP_014499694.1

10. Adenylsuccinate lyase (ADSL1r), EC 4.3.2.2
   N6-(1,2-Dicarboxyethyl)-AMP ⇌ AMP + Fumarate  (cytosol)
   Genes: WP_014499416.1

11. Adenylosuccinate lyase (ADSL2r), EC 4.3.2.2
   (S)-2-[5-Amino-1-(5-phospho-D-ribosyl)imidazole-4-carboxamido]succinate ⇌ 5-Amino-1-(5-Phospho-D-ribosyl)imidazole-4-carboxamide + Fumarate  (cytosol)
   Genes: WP_014499416.1

12. Phosphoribosylaminoimidazolecarboxamide formyltransferase (AICART), EC 2.1.2.3
   10-Formyltetrahydrofolate + 5-Amino-1-(5-Phospho-D-ribosyl)imidazole-4-carboxamide ⇌ 5-Formamido-1-(5-phospho-D-ribosyl)imidazole-4-carboxamide + 5,6,7,8-Tetrahydrofolate  (cytosol)
   Genes: WP_014499204.1

13. IMP cyclohydrolase (IMPC), EC 3.5.4.10
   H2O + IMP ⇌ 5-Formamido-1-(5-phospho-D-ribosyl)imidazole-4-carboxamide  (cytosol)
   Genes: WP_014499204.1

14. Orotidine-5'-phosphate decarboxylase (OMPDC), EC 4.1.1.23
   H+ + Orotidine 5'-phosphate → CO2 + UMP  (cytosol)
   Genes: WP_014499423.1

15. Phosphoribosylaminoimidazolesuccinocarboxamide synthase (PRASCSi), EC 6.3.2.6
   5-amino-1-(5-phospho-D-ribosyl)imidazole-4-carboxylate + L-Aspartate + ATP → (S)-2-[5-Amino-1-(5-phospho-D-ribosyl)imidazole-4-carboxamido]succinate + ADP + H+ + Phosphate  (cytosol)